A KEGG organism pathway
Organism: Vanderwaltozyma polyspora (Eukaryotes > Fungi > Ascomycetes > Saccharomycetes)
Genes are placed on KEGG's reference pathway by orthology. The organism may not use every step.

Reaction sequence 1:
(1) Acetyl-[acyl-carrier protein] + Malonyl-[acyl-carrier protein] => Acetoacetyl-[acp]. Acetyl-[acyl-carrier protein] + Malonyl-[acyl-carrier protein] <=> Acetoacetyl-[acp] + CO2 + Acyl-carrier protein (R04355, EC 2.3.1.179, 2.3.1.86). Catalysed by fatty acid synthase subunit alpha, fungi type: Kpol_1002p24; 3-oxoacyl-[acyl-carrier-protein] synthase II: Kpol_1066p49.
(2) Acetoacetyl-[acp] <=> (3R)-3-Hydroxybutanoyl-[acyl-carrier protein]. (3R)-3-Hydroxybutanoyl-[acyl-carrier protein] + NADP+ <=> Acetoacetyl-[acp] + NADPH + H+ (R04533, EC 1.1.1.100, 2.3.1.86). Catalysed by 3-oxoacyl-[acyl-carrier protein] reductase: Kpol_1064p10; fatty acid synthase subunit alpha, fungi type: Kpol_1002p24.
(3) (3R)-3-Hydroxybutanoyl-[acyl-carrier protein] <=> But-2-enoyl-[acyl-carrier protein]. (3R)-3-Hydroxybutanoyl-[acyl-carrier protein] <=> But-2-enoyl-[acyl-carrier protein] + H2O (R04428, EC 2.3.1.86, 4.2.1.-). Catalysed by fatty acid synthase subunit beta, fungi type: Kpol_1055p60; 3-hydroxyacyl-thioester dehydratase, fungi type: Kpol_339p8.
(4) But-2-enoyl-[acyl-carrier protein] <=> Butyryl-[acp]. Butyryl-[acp] + NADP+ <=> But-2-enoyl-[acyl-carrier protein] + NADPH + H+ (R04430, EC 2.3.1.86, 1.3.1.-). Catalysed by fatty acid synthase subunit beta, fungi type: Kpol_1055p60; mitochondrial enoyl-[acyl-carrier protein] reductase / trans-2-enoyl-CoA reductase: Kpol_1036p36.
(5) Butyryl-[acp] + Malonyl-[acyl-carrier protein] => 3-Oxohexanoyl-[acp]. Butyryl-[acp] + Malonyl-[acyl-carrier protein] <=> 3-Oxohexanoyl-[acp] + CO2 + Acyl-carrier protein (R04952, EC 2.3.1.179, 2.3.1.86). Catalysed by fatty acid synthase subunit alpha, fungi type: Kpol_1002p24; 3-oxoacyl-[acyl-carrier-protein] synthase II: Kpol_1066p49.
(6) 3-Oxohexanoyl-[acp] <=> (3R)-3-Hydroxyhexanoyl-[acyl-carrier protein]. (3R)-3-Hydroxyhexanoyl-[acyl-carrier protein] + NADP+ <=> 3-Oxohexanoyl-[acp] + NADPH + H+ (R04953, EC 1.1.1.100, 2.3.1.86). Catalysed by 3-oxoacyl-[acyl-carrier protein] reductase: Kpol_1064p10; fatty acid synthase subunit alpha, fungi type: Kpol_1002p24.
(7) (3R)-3-Hydroxyhexanoyl-[acyl-carrier protein] <=> trans-Hex-2-enoyl-[acp]. (3R)-3-Hydroxyhexanoyl-[acyl-carrier protein] <=> trans-Hex-2-enoyl-[acp] + H2O (R04954, EC 2.3.1.86, 4.2.1.-). Catalysed by fatty acid synthase subunit beta, fungi type: Kpol_1055p60; 3-hydroxyacyl-thioester dehydratase, fungi type: Kpol_339p8.
(8) trans-Hex-2-enoyl-[acp] <=> Hexanoyl-[acp]. Hexanoyl-[acp] + NADP+ <=> trans-Hex-2-enoyl-[acp] + NADPH + H+ (R04956, EC 2.3.1.86, 1.3.1.-). Catalysed by fatty acid synthase subunit beta, fungi type: Kpol_1055p60; mitochondrial enoyl-[acyl-carrier protein] reductase / trans-2-enoyl-CoA reductase: Kpol_1036p36.
(9) Hexanoyl-[acp] + Malonyl-[acyl-carrier protein] => 3-Oxooctanoyl-[acp]. Hexanoyl-[acp] + Malonyl-[acyl-carrier protein] <=> 3-Oxooctanoyl-[acp] + CO2 + Acyl-carrier protein (R04957, EC 2.3.1.179, 2.3.1.86). Catalysed by fatty acid synthase subunit alpha, fungi type: Kpol_1002p24; 3-oxoacyl-[acyl-carrier-protein] synthase II: Kpol_1066p49.
(10) 3-Oxooctanoyl-[acp] <=> (3R)-3-Hydroxyoctanoyl-[acyl-carrier protein]. (3R)-3-Hydroxyoctanoyl-[acyl-carrier protein] + NADP+ <=> 3-Oxooctanoyl-[acp] + NADPH + H+ (R04536, EC 1.1.1.100, 2.3.1.86). Catalysed by 3-oxoacyl-[acyl-carrier protein] reductase: Kpol_1064p10; fatty acid synthase subunit alpha, fungi type: Kpol_1002p24.
(11) (3R)-3-Hydroxyoctanoyl-[acyl-carrier protein] <=> trans-Oct-2-enoyl-[acp]. (3R)-3-Hydroxyoctanoyl-[acyl-carrier protein] <=> trans-Oct-2-enoyl-[acp] + H2O (R04537, EC 2.3.1.86, 4.2.1.-). Catalysed by fatty acid synthase subunit beta, fungi type: Kpol_1055p60; 3-hydroxyacyl-thioester dehydratase, fungi type: Kpol_339p8.
(12) trans-Oct-2-enoyl-[acp] <=> Octanoyl-[acp]. Octanoyl-[acp] + NADP+ <=> trans-Oct-2-enoyl-[acp] + NADPH + H+ (R04959, EC 2.3.1.86, 1.3.1.-). Catalysed by fatty acid synthase subunit beta, fungi type: Kpol_1055p60; mitochondrial enoyl-[acyl-carrier protein] reductase / trans-2-enoyl-CoA reductase: Kpol_1036p36.
(13) Octanoyl-[acp] + Malonyl-[acyl-carrier protein] => 3-Oxodecanoyl-[acp]. Octanoyl-[acp] + Malonyl-[acyl-carrier protein] <=> 3-Oxodecanoyl-[acp] + CO2 + Acyl-carrier protein (R04960, EC 2.3.1.179, 2.3.1.86). Catalysed by fatty acid synthase subunit alpha, fungi type: Kpol_1002p24; 3-oxoacyl-[acyl-carrier-protein] synthase II: Kpol_1066p49.
(14) 3-Oxodecanoyl-[acp] <=> (3R)-3-Hydroxydecanoyl-[acyl-carrier protein]. (3R)-3-Hydroxydecanoyl-[acyl-carrier protein] + NADP+ <=> 3-Oxodecanoyl-[acp] + NADPH (R04534, EC 1.1.1.100, 2.3.1.86). Catalysed by 3-oxoacyl-[acyl-carrier protein] reductase: Kpol_1064p10; fatty acid synthase subunit alpha, fungi type: Kpol_1002p24.
(15) (3R)-3-Hydroxydecanoyl-[acyl-carrier protein] <=> trans-Dec-2-enoyl-[acp]. (3R)-3-Hydroxydecanoyl-[acyl-carrier protein] <=> trans-Dec-2-enoyl-[acp] + H2O (R04535, EC 2.3.1.86, 4.2.1.-). Catalysed by fatty acid synthase subunit beta, fungi type: Kpol_1055p60; 3-hydroxyacyl-thioester dehydratase, fungi type: Kpol_339p8.
(16) trans-Dec-2-enoyl-[acp] <=> Decanoyl-[acp]. Decanoyl-[acp] + NADP+ <=> trans-Dec-2-enoyl-[acp] + NADPH + H+ (R04962, EC 2.3.1.86, 1.3.1.-). Catalysed by fatty acid synthase subunit beta, fungi type: Kpol_1055p60; mitochondrial enoyl-[acyl-carrier protein] reductase / trans-2-enoyl-CoA reductase: Kpol_1036p36.
(17) Decanoyl-[acp] + Malonyl-[acyl-carrier protein] => 3-Oxododecanoyl-[acp]. Decanoyl-[acp] + Malonyl-[acyl-carrier protein] <=> 3-Oxododecanoyl-[acp] + CO2 + Acyl-carrier protein (R04963, EC 2.3.1.179, 2.3.1.86). Catalysed by fatty acid synthase subunit alpha, fungi type: Kpol_1002p24; 3-oxoacyl-[acyl-carrier-protein] synthase II: Kpol_1066p49.
(18) 3-Oxododecanoyl-[acp] <=> (3R)-3-Hydroxydodecanoyl-[acyl-carrier protein]. (3R)-3-Hydroxydodecanoyl-[acyl-carrier protein] + NADP+ <=> 3-Oxododecanoyl-[acp] + NADPH + H+ (R04964, EC 1.1.1.100, 2.3.1.86). Catalysed by 3-oxoacyl-[acyl-carrier protein] reductase: Kpol_1064p10; fatty acid synthase subunit alpha, fungi type: Kpol_1002p24.
(19) (3R)-3-Hydroxydodecanoyl-[acyl-carrier protein] <=> trans-Dodec-2-enoyl-[acp]. (3R)-3-Hydroxydodecanoyl-[acyl-carrier protein] <=> trans-Dodec-2-enoyl-[acp] + H2O (R04965, EC 2.3.1.86, 4.2.1.-). Catalysed by fatty acid synthase subunit beta, fungi type: Kpol_1055p60; 3-hydroxyacyl-thioester dehydratase, fungi type: Kpol_339p8.
(20) trans-Dodec-2-enoyl-[acp] <=> Dodecanoyl-[acyl-carrier protein]. Dodecanoyl-[acyl-carrier protein] + NADP+ <=> trans-Dodec-2-enoyl-[acp] + NADPH + H+ (R04725, EC 2.3.1.86, 1.3.1.-). Catalysed by fatty acid synthase subunit beta, fungi type: Kpol_1055p60; mitochondrial enoyl-[acyl-carrier protein] reductase / trans-2-enoyl-CoA reductase: Kpol_1036p36.
(21) Dodecanoyl-[acyl-carrier protein] + Malonyl-[acyl-carrier protein] => 3-Oxotetradecanoyl-[acp]. Dodecanoyl-[acyl-carrier protein] + Malonyl-[acyl-carrier protein] <=> 3-Oxotetradecanoyl-[acp] + CO2 + Acyl-carrier protein (R04726, EC 2.3.1.179, 2.3.1.86). Catalysed by fatty acid synthase subunit alpha, fungi type: Kpol_1002p24; 3-oxoacyl-[acyl-carrier-protein] synthase II: Kpol_1066p49.
(22) 3-Oxotetradecanoyl-[acp] <=> (3R)-3-Hydroxytetradecanoyl-[acyl-carrier protein]. (3R)-3-Hydroxytetradecanoyl-[acyl-carrier protein] + NADP+ <=> 3-Oxotetradecanoyl-[acp] + NADPH + H+ (R04566, EC 1.1.1.100, 2.3.1.86). Catalysed by 3-oxoacyl-[acyl-carrier protein] reductase: Kpol_1064p10; fatty acid synthase subunit alpha, fungi type: Kpol_1002p24.
(23) (3R)-3-Hydroxytetradecanoyl-[acyl-carrier protein] <=> trans-Tetradec-2-enoyl-[acp]. (3R)-3-Hydroxytetradecanoyl-[acyl-carrier protein] <=> trans-Tetradec-2-enoyl-[acp] + H2O (R04568, EC 2.3.1.86, 4.2.1.-). Catalysed by fatty acid synthase subunit beta, fungi type: Kpol_1055p60; 3-hydroxyacyl-thioester dehydratase, fungi type: Kpol_339p8.
(24) trans-Tetradec-2-enoyl-[acp] <=> Tetradecanoyl-[acp]. Tetradecanoyl-[acp] + NADP+ <=> trans-Tetradec-2-enoyl-[acp] + NADPH + H+ (R04967, EC 2.3.1.86, 1.3.1.-). Catalysed by fatty acid synthase subunit beta, fungi type: Kpol_1055p60; mitochondrial enoyl-[acyl-carrier protein] reductase / trans-2-enoyl-CoA reductase: Kpol_1036p36.
(25) Tetradecanoyl-[acp] + Malonyl-[acyl-carrier protein] => 3-Oxohexadecanoyl-[acp]. Tetradecanoyl-[acp] + Malonyl-[acyl-carrier protein] <=> 3-Oxohexadecanoyl-[acp] + CO2 + Acyl-carrier protein (R04968, EC 2.3.1.179, 2.3.1.86). Catalysed by fatty acid synthase subunit alpha, fungi type: Kpol_1002p24; 3-oxoacyl-[acyl-carrier-protein] synthase II: Kpol_1066p49.
(26) 3-Oxohexadecanoyl-[acp] <=> (3R)-3-Hydroxypalmitoyl-[acyl-carrier protein]. (3R)-3-Hydroxypalmitoyl-[acyl-carrier protein] + NADP+ <=> 3-Oxohexadecanoyl-[acp] + NADPH + H+ (R04543, EC 1.1.1.100, 2.3.1.86). Catalysed by 3-oxoacyl-[acyl-carrier protein] reductase: Kpol_1064p10; fatty acid synthase subunit alpha, fungi type: Kpol_1002p24.
(27) (3R)-3-Hydroxypalmitoyl-[acyl-carrier protein] <=> trans-Hexadec-2-enoyl-[acp]. (3R)-3-Hydroxypalmitoyl-[acyl-carrier protein] <=> trans-Hexadec-2-enoyl-[acp] + H2O (R04544, EC 2.3.1.86, 4.2.1.-). Catalysed by fatty acid synthase subunit beta, fungi type: Kpol_1055p60; 3-hydroxyacyl-thioester dehydratase, fungi type: Kpol_339p8.
(28) trans-Hexadec-2-enoyl-[acp] <=> Hexadecanoyl-[acp]. Hexadecanoyl-[acp] + NADP+ <=> trans-Hexadec-2-enoyl-[acp] + NADPH + H+ (R04970, EC 2.3.1.86, 1.3.1.-). Catalysed by fatty acid synthase subunit beta, fungi type: Kpol_1055p60; mitochondrial enoyl-[acyl-carrier protein] reductase / trans-2-enoyl-CoA reductase: Kpol_1036p36.

Reaction sequence 2:
(1) Acetyl-CoA <=> Malonyl-CoA. ATP + Acetyl-CoA + HCO3- <=> ADP + Orthophosphate + Malonyl-CoA (R00742, EC 6.4.1.2). Catalysed by acetyl-CoA carboxylase / biotin carboxylase 1: Kpol_1018p8.
(2) Malonyl-CoA => Malonyl-[acyl-carrier protein]. Malonyl-CoA + Acyl-carrier protein <=> CoA + Malonyl-[acyl-carrier protein] (R01626, EC 2.3.1.39, 2.3.1.86). Catalysed by [acyl-carrier-protein] S-malonyltransferase: Kpol_1072p35; fatty acid synthase subunit beta, fungi type: Kpol_1055p60.
(3) From the substrate of step 1: Acetyl-CoA => Acetyl-[acyl-carrier protein]. Acetyl-CoA + Acyl-carrier protein <=> CoA + Acetyl-[acyl-carrier protein] (R01624, EC 2.3.1.86). Catalysed by fatty acid synthase subunit beta, fungi type: Kpol_1055p60.
(4) Acetyl-[acyl-carrier protein] + Malonyl-[acyl-carrier protein] => Acetoacetyl-[acp]. Reaction R04355 (Kpol_1002p24, Kpol_1066p49), as in step 1 of reaction sequence 1.

Further reactions:
Hexadecanoic acid => Palmitoyl-CoA. ATP + Hexadecanoic acid + CoA <=> AMP + Palmitoyl-CoA + Diphosphate (R01280, EC 6.2.1.3). Catalysed by long-chain-fatty-acid---CoA ligase: Kpol_224p2, Kpol_401p1, Kpol_480p27.
Acyl-[acyl-carrier protein] + Malonyl-[acyl-carrier protein] => 3-Oxoacyl-[acyl-carrier protein]. Acyl-[acyl-carrier protein] + Malonyl-[acyl-carrier protein] <=> 3-Oxoacyl-[acyl-carrier protein] + CO2 + Acyl-carrier protein (R02768, EC 2.3.1.179). Catalysed by 3-oxoacyl-[acyl-carrier-protein] synthase II: Kpol_1066p49.
3-Oxoacyl-[acyl-carrier protein] <=> (3R)-3-Hydroxyacyl-[acyl-carrier protein]. (3R)-3-Hydroxyacyl-[acyl-carrier protein] + NADP+ <=> 3-Oxoacyl-[acyl-carrier protein] + NADPH + H+ (R02767, EC 1.1.1.100). Catalysed by 3-oxoacyl-[acyl-carrier protein] reductase: Kpol_1064p10.
(3R)-3-Hydroxyacyl-[acyl-carrier protein] <=> trans-2,3-Dehydroacyl-[acyl-carrier protein]. (3R)-3-Hydroxyacyl-[acyl-carrier protein] <=> trans-2,3-Dehydroacyl-[acyl-carrier protein] + H2O (R10208, EC 4.2.1.-). Catalysed by 3-hydroxyacyl-thioester dehydratase, fungi type: Kpol_339p8.
trans-2,3-Dehydroacyl-[acyl-carrier protein] <=> Acyl-[acyl-carrier protein]. Acyl-[acyl-carrier protein] + NADP+ <=> trans-2,3-Dehydroacyl-[acyl-carrier protein] + NADPH + H+ (R01404, EC 1.3.1.-). Catalysed by fatty acid synthase subunit beta, fungi type: Kpol_1055p60; mitochondrial enoyl-[acyl-carrier protein] reductase / trans-2-enoyl-CoA reductase: Kpol_1036p36.
Hexadecanoyl-[acp] + Malonyl-[acyl-carrier protein] => 3-Oxostearoyl-[acp]. Hexadecanoyl-[acp] + Malonyl-[acyl-carrier protein] <=> 3-Oxostearoyl-[acp] + Acyl-carrier protein + CO2 (R07762, EC 2.3.1.179). Catalysed by 3-oxoacyl-[acyl-carrier-protein] synthase II: Kpol_1066p49.
3-Oxostearoyl-[acp] <=> (3R)-3-Hydroxyoctadecanoyl-[acyl-carrier protein]. 3-Oxostearoyl-[acp] + NADPH + H+ <=> (3R)-3-Hydroxyoctadecanoyl-[acyl-carrier protein] + NADP+ (R07763, EC 1.1.1.100). Catalysed by 3-oxoacyl-[acyl-carrier protein] reductase: Kpol_1064p10.
Hexadecanoyl-[acp] => Palmitoyl-CoA. Hexadecanoyl-[acp] + CoA <=> Palmitoyl-CoA + Acyl-carrier protein (R10700, EC 2.3.1.86). Catalysed by fatty acid synthase subunit beta, fungi type: Kpol_1055p60.
Long-chain fatty acid => Long-chain acyl-CoA. ATP + Long-chain fatty acid + CoA <=> AMP + Diphosphate + Long-chain acyl-CoA (R00390, EC 6.2.1.3). Catalysed by long-chain-fatty-acid---CoA ligase: Kpol_224p2, Kpol_401p1, Kpol_480p27.
Malonyl-CoA + Acetyl-CoA => Long-chain acyl-CoA. Acetyl-CoA + n Malonyl-CoA + 2n NADPH + 4n H+ <=> Long-chain acyl-CoA + n CoA + n CO2 + 2n NADP+ + n H2O (R05190, EC 2.3.1.86). Catalysed by fatty acid synthase subunit alpha, fungi type: Kpol_1002p24; fatty acid synthase subunit beta, fungi type: Kpol_1055p60.

Other genes on the map:
Kpol_1052p31: hypothetical protein [K03955]

The pathway described above: Fatty acid biosynthesis - Vanderwaltozyma polyspora
KEGG pathway vpo00061
Class: Metabolism > Lipid metabolism

Modules complete in this genome:
beta-Oxidation, acyl-CoA synthesis (M00086)
Fatty acid biosynthesis, initiation (M00082)
Fatty acid biosynthesis, elongation (M00083)
Fatty acid biosynthesis in mitochondria, fungi (M00874)
